Organism: Saccharopolyspora spinosa. Proteins placed by automatic annotation (unreviewed entries).

Sub-pathway: L-glutamate from L-proline
Step 1 of 2: proline dehydrogenase (EC 1.5.5.2). Genes: A8926_7318 (A0A2N3Y8A3)
  L-proline + a quinone = (S)-1-pyrroline-5-carboxylate + a quinol + H(+) [RHEA:23784]
Step 2 of 2: L-glutamate gamma-semialdehyde dehydrogenase (EC 1.2.1.88). Genes: A8926_7317 (A0A2N3Y8F2)
  L-glutamate 5-semialdehyde + NAD(+) + H2O = L-glutamate + NADH + 2 H(+) [RHEA:30235]

Pathway: L-proline degradation into L-glutamate (amino-acid degradation) in Saccharopolyspora spinosa.
